EMBL GEMs Vibrio alginolyticus NBRC 15630 ATCC 17749: Vitamins and Cofactor Biosynthesis
Organism: Vibrio alginolyticus NBRC 15630 ATCC 17749
4 reactions and 2 genes.
The model file names no subsystems; reactions are grouped by the subsystem or pathway that their identifiers have in BiGG, VMH, KEGG or MetaCyc, so a group may be only a fragment of its pathway.

- CoA + H2O → 2 H+ + Pantetheine 4'-phosphate + Adenosine 3',5'-bisphosphate in the cytosol. Acyl Carrier Protein Synthase (EC 3.6.1.-), encoded by NAL94_RS13970 [WP_005376901_1].
- 4-Amino-5-hydroxymethyl-2-methylpyrimidine + CTP → 4-Amino-2-methyl-5-phosphomethylpyrimidine + CDP + H+ in the cytosol. Hydroxymethylpyrimidine kinase (CTP), encoded by thiD [WP_005383329_1].
- 4-Amino-5-hydroxymethyl-2-methylpyrimidine + UTP → 4-Amino-2-methyl-5-phosphomethylpyrimidine + H+ + UDP in the cytosol. Hydroxymethylpyrimidine kinase (UTP), encoded by thiD [WP_005383329_1].
- 4-Amino-5-hydroxymethyl-2-methylpyrimidine + GTP → 4-Amino-2-methyl-5-phosphomethylpyrimidine + GDP + H+ in the cytosol. Hydroxymethylpyrimidine kinase (GTP), encoded by thiD [WP_005383329_1].